Synthesis and degradation of ketone bodies in Anaeromyxobacter sp. Fw109-5
Subsystem of KBase model GCF_000017505.1, a genome-scale metabolic model of Anaeromyxobacter sp. Fw109-5. It holds 3 reactions and 5 genes.
The model file names no subsystems; reactions are grouped by the subsystem or pathway that their identifiers have in BiGG, VMH, KEGG or MetaCyc, so a group may be only a fragment of its pathway.

1. (R)-3-Hydroxybutanoate:NAD+ oxidoreductase (rxn00992_c0), EC 1.1.1.30
   NAD + (R)-3-Hydroxybutanoate ⇌ NADH + H+ + Acetoacetate  (cytosol)
   Genes: ANAE109_RS08535 and ANAE109_RS19840

2. succinyl-CoA:acetoacetate CoA-transferase (rxn00290_c0), EC 2.8.3.5
   Succinyl-CoA + Acetoacetate ⇌ Succinate + Acetoacetyl-CoA  (cytosol)
   Genes: ANAE109_RS07670 or ANAE109_RS07665

3. (S)-3-hydroxy-3-methylglutaryl-CoA acetoacetate-lyase (acetyl-CoA-forming) (rxn00991_c0), EC 4.1.3.4
   HMG-CoA ⇌ Acetyl-CoA + Acetoacetate  (cytosol)
   Genes: ANAE109_RS11040

Genes: ANAE109_RS07670, ANAE109_RS07665, ANAE109_RS08535, ANAE109_RS19840, ANAE109_RS11040